# Ascorbate and aldarate metabolism - Candidatus Pelagibacter ubique
KEGG pathway pub00053
Organism: Candidatus Pelagibacter ubique (Prokaryotes > Bacteria > Alphaproteobacteria > Pelagibacter)
Projected from a reference pathway through KEGG orthologs, so not all of it need apply to this organism.
Only part of this genome's gene assignments is listed here.
Class: Metabolism > Carbohydrate metabolism

Reactions:
  UDP-glucose => UDP-glucuronate. UDP-glucose + H2O + 2 NAD+ <=> UDP-glucuronate + 2 NADH + 2 H+ (R00286, EC 1.1.1.22). Catalysed by UDPglucose 6-dehydrogenase: ugd (SAR11_1086).
  D-Glucuronolactone <=> D-Glucarate. D-Glucuronolactone + NAD+ + 2 H2O <=> D-Glucarate + NADH + H+ (R02957, EC 1.2.1.3). Catalysed by aldehyde dehydrogenase (NAD+): SAR11_0862, SAR11_1328.
  2,5-Dioxopentanoate <=> 2-Oxoglutarate. 2,5-Dioxopentanoate + NADP+ + H2O <=> 2-Oxoglutarate + NADPH + H+ (R00264, EC 1.2.1.3). Catalysed by aldehyde dehydrogenase (NAD+): SAR11_0862, SAR11_1328.
